Isoleucine, leucine, valine biosynthesis in Brevinematales bacterium NS

Genome GCA_025266855.1 (Spirochaetota); 9 of 11 orthologous groups present.

- IlvB, Acetolactate synthase large subunit (COG0028; EC 2.2.1.6): BREVNS_0847 (QJR21597.1, 569 aa)
- IlvH, Acetolactate synthase small subunit (COG0440; EC 2.2.1.6): BREVNS_0848 (QJR21598.1, 157 aa)
- IlvC, Ketol-acid reductoisomerase (COG0059; EC 1.1.1.86): BREVNS_0849 (QJR21599.1, 338 aa)
- IlvD, Dihydroxyacid dehydratase (COG0129; EC 4.2.1.9): BREVNS_1861 (QJR22611.1, 557 aa)
- LeuA, Isopropylmalate synthase (COG0119; EC 2.3.3.13): BREVNS_0314 (QJR21064.1, 521 aa), BREVNS_0435 (QJR21185.1, 507 aa)
- LeuC, 3-isopropylmalate dehydratase large subunit (COG0065; EC 4.2.1.33): BREVNS_1920 (QJR22670.1, 429 aa)
- LeuD, 3-isopropylmalate dehydratase small subunit (COG0066; EC 4.2.1.33): BREVNS_1921 (QJR22671.1, 174 aa)
- IlvE, Branched-chain amino acid aminotransferase (COG0115; EC 2.6.1.42): BREVNS_1717 (QJR22467.1, 291 aa)
- AspB, Alanine aminotransferase (COG0436; EC 2.6.1.2): BREVNS_0229 (QJR20979.1, 373 aa), BREVNS_1116 (QJR21866.1, 407 aa), BREVNS_1474 (QJR22224.1, 387 aa), BREVNS_1576 (QJR22326.1, 408 aa)
Not found in this genome: IlvA (COG1171), TyrB (COG1448)
